Carbohydrates and related molecules in Lactobacillus cacaonum DSM 21116
Subsystem of EMBL GEMs Lactobacillus cacaonum DSM 21116, a genome-scale metabolic model of Lactobacillus cacaonum DSM 21116. It holds 9 reactions and 5 genes.
The model file names no subsystems; reactions are grouped by the subsystem or pathway that their identifiers have in BiGG, VMH, KEGG or MetaCyc, so a group may be only a fragment of its pathway.

- H2O + Nicotinamide adenine dinucleotide + Aminoacetaldehyde -> Glycine + H+ + Nicotinamide adenine dinucleotide - reduced in the cytosol. Aldehyde dehydrogenase  aminoacetaldehyde  NAD, no gene assigned.
- L-Arabinose + H+ + Nicotinamide adenine dinucleotide phosphate - reduced <-> Nicotinamide adenine dinucleotide phosphate + L Arabinitol in the cytosol. Arabinose reductase (EC 1.1.1.2, 1.1.1.21), encoded by WP_057828309.1.
- H2O + Cellobiose -> 2 D-Glucose in the extracellular space. Beta glucosidase  cellobiose (EC 3.2.1.21, 3.2.1.74), encoded by WP_057828184.1.
- H2O + Alpha Methyl D glucoside -> D-Glucose + Methanol in the extracellular space. Beta glucosidase  methyl alpha D glucoside (EC 3.2.1.21), encoded by WP_057828184.1.
- H2O + Beta Methylglucoside -> D-Glucose + Methanol in the extracellular space. Beta glucosidase (EC 3.2.1.21), encoded by WP_057828184.1.
- H2O + Formamide -> Formate + Ammonium in the cytosol. FORAMD (EC 3.5.1.49), no gene assigned.
- 2 Glyoxylate + H+ -> CO2 + 2 Hydroxy 3 oxopropanoate in the cytosol. Glyoxalate carboligase (EC 4.1.1.47), encoded by WP_057829784.1.
- (R)-Glycerate + Nicotinamide adenine dinucleotide <-> H+ + Nicotinamide adenine dinucleotide - reduced + 2 Hydroxy 3 oxopropanoate in the cytosol. 2 hydroxy 3 oxopropionate reductase  NAD (EC 1.1.1, 1.1.1.60), encoded by WP_057828355.1.
- H2O + Salicin 6-phosphate -> D-Glucose 6-phosphate + 2 Hydroxymethyl phenol in the cytosol. Salicin 6 phosphate glucohydrolase (EC 3.2.1.86), encoded by WP_057828418.1.

Genes: WP_057828309.1, WP_057828184.1, WP_057829784.1, WP_057828355.1, WP_057828418.1